A KEGG organism pathway
Organism: Arabidopsis lyrata (lyrate rockcress) (Eukaryotes > Plants > Eudicots > Mustard family)
The steps and any description are KEGG's general ones. This genome's genes are matched to them by orthology.
Only part of this genome's gene assignments is listed here.

## Interactions and regulation (reference wiring, genes placed by orthology)
Key: -> activation, -| inhibition, => induced expression, =| repressed expression, --- binding, -+- dissociation, ..> indirect effect, -/- lost interaction, ... state change.
9321945 [NCBP1] --- 9301452 [NCBP2]; 9301225 [UPF1]
9305480 [NUDT21]/9305739 [NUDT21] --- 9300483 [CPSF6_7]/9326054 [CPSF6_7]
9306813 [CLP1]/9320524 [CLP1] --- 110224201 [PCF11] group (110224201 [PCF11], 9308786 [PCF11], 9317513 [PCF11], 9324520 [PCF11])
the complex of 9324176 [CPSF3] + 9308147 [CPSF2]/9308149 [CPSF2] + 9301946 [CPSF1] + 9309962 [CPSF4]/9326934 [CPSF4] --- the complex of 9307639 [PFS2] + 9302836 [WDR82]/9309742 [WDR82] + 9299736 [PPP1C] group (9299736 [PPP1C], 9302391 [PPP1C], 9310411 [PPP1C], 9310748 [PPP1C], 9313583 [PPP1C], 9317108 [PPP1C], 9317748 [PPP1C], 9318494 [PPP1C], 9323988 [PPP1C]) + 9325011 [SSU72]
9306993 [SYMPK]/9329538 [SYMPK] --- the complex of 9302480 [CSTF1] + 9323453 [CSTF2] + 9326310 [CSTF3]
9301186 [MSI] group (9301186 [MSI], 9302176 [MSI], 9304368 [MSI], 9305073 [MSI], 9305671 [MSI], 9317350 [MSI], 9320734 [MSI], 9322756 [MSI]) --- 110226306 [PABPC] group (110226306 [PABPC], 110226329 [PABPC], 110228552 [PABPC], 9304590 [PABPC], 9304682 [PABPC], 9304700 [PABPC], 9304748 [PABPC], 9305245 [PABPC], 9311989 [PABPC], 9315688 [PABPC], 9316561 [PABPC], 9319070 [PABPC], 9322033 [PABPC], 9322305 [PABPC], 9323451 [PABPC], 9326593 [PABPC], 9327141 [PABPC], 9330277 [PABPC])
9301646 [ETF1] group (9301646 [ETF1], 9311395 [ETF1], 9328783 [ETF1], 9330177 [ETF1]) --- the complex of 9301225 [UPF1] + 9317706 [UPF2] + 9329859 [UPF3]
the complex of 9301225 [UPF1] + 9317706 [UPF2] + 9329859 [UPF3] --- 9329044 [ERF3]
9329044 [ERF3] --- 110226306 [PABPC] group
9322057 [SMG1] --- 9312534 [PPP2C] group (9312534 [PPP2C], 9317923 [PPP2C], 9324233 [PPP2C], 9324809 [PPP2C], 9325871 [PPP2C], 9311349 [PPP2R1], 9326750 [PPP2R1], 9328804 [PPP2R1], 9321499 [PPP2R2], 9329027 [PPP2R2], 9330390 [PPP2R2], 110227271 [PPP2R3], 9299688 [PPP2R3], 9309972 [PPP2R3], 9310527 [PPP2R3], 9327961 [PPP2R3], 9328252 [PPP2R3], 110226915 [PPP2R5], 9307106 [PPP2R5], 9308238 [PPP2R5], 9311366 [PPP2R5], 9312346 [PPP2R5], 9313013 [PPP2R5], 9320826 [PPP2R5], 9321523 [PPP2R5], 9328813 [PPP2R5]); 9307952 [SMG7]
9322057 [SMG1] -> 9301225 [UPF1] (phosphorylation, binding/association)
9307952 [SMG7] --- 9301225 [UPF1]
9307500 [HBS1] --- 9305626 [PELO]

## Genes
9312198: mRNA cap guanine-N7 methyltransferase 2 [K00565; EC 2.1.1.56]
9321458: mRNA cap guanine-N7 methyltransferase 1 [K00565; EC 2.1.1.56]
9327675: mRNA cap guanine-N7 methyltransferase 1 isoform X1 [K00565; EC 2.1.1.56]
9301646: eukaryotic peptide chain release factor subunit 1-1 [K03265]
9311395: eukaryotic peptide chain release factor subunit 1-3 [K03265]
9328783: eukaryotic peptide chain release factor subunit 1-2 [K03265]
9330177: eukaryotic peptide chain release factor subunit 1-1 [K03265]
9329044: eukaryotic peptide chain release factor GTP-binding subunit ERF3A [K03267]
9311349: serine/threonine-protein phosphatase 2A 65 kDa regulatory subunit A beta isoform [K03456]
9326750: serine/threonine-protein phosphatase 2A 65 kDa regulatory subunit A alpha isoform [K03456]
9328804: serine/threonine-protein phosphatase 2A 65 kDa regulatory subunit A gamma isoform [K03456]
9321499: serine/threonine protein phosphatase 2A 55 kDa regulatory subunit B alpha isoform isoform X1 [K04354]
9329027: serine/threonine protein phosphatase 2A 55 kDa regulatory subunit B beta isoform [K04354]
9330390: serine/threonine protein phosphatase 2A 55 kDa regulatory subunit B alpha isoform isoform X1 [K04354]
9312534: serine/threonine-protein phosphatase PP2A-4 catalytic subunit [K04382; EC 3.1.3.16]
9317923: serine/threonine-protein phosphatase PP2A-3 catalytic subunit isoform X1 [K04382; EC 3.1.3.16]
9324233: serine/threonine-protein phosphatase PP2A-1 catalytic subunit [K04382; EC 3.1.3.16]
9324809: serine/threonine-protein phosphatase PP2A-5 catalytic subunit [K04382; EC 3.1.3.16]
9325871: serine/threonine-protein phosphatase PP2A-2 catalytic subunit [K04382; EC 3.1.3.16]
9306993: uncharacterized protein LOC9306993 isoform X1 [K06100]
9329538: uncharacterized protein LOC9329538 isoform X1 [K06100]
9299736: serine\/threonine-protein phosphatase PP1 isozyme 7 [K06269; EC 3.1.3.16]
9302391: serine\/threonine-protein phosphatase PP1 isozyme 2 [K06269; EC 3.1.3.16]
9310411: serine\/threonine-protein phosphatase PP1 isozyme 8 [K06269; EC 3.1.3.16]
9310748: serine\/threonine-protein phosphatase PP1 isozyme 6 [K06269; EC 3.1.3.16]
9313583: serine\/threonine-protein phosphatase PP1 isozyme 5 [K06269; EC 3.1.3.16]
9317108: serine\/threonine-protein phosphatase PP1 isozyme 1 [K06269; EC 3.1.3.16]
9317748: serine\/threonine-protein phosphatase PP1 isozyme 4 [K06269; EC 3.1.3.16]
9318494: serine\/threonine-protein phosphatase PP1 isozyme 9 [K06269; EC 3.1.3.16]
9323988: serine\/threonine-protein phosphatase PP1 isozyme 3 [K06269; EC 3.1.3.16]
9305626: protein PELOTA 1 [K06965]
9322057: serine/threonine-protein kinase SMG1 [K08873; EC 2.7.11.1]
110227271: serine/threonine protein phosphatase 2A regulatory subunit B''beta-like [K11583]
9299688: serine/threonine protein phosphatase 2A regulatory subunit B''alpha [K11583]
9309972: probable serine/threonine-protein phosphatase 2A regulatory subunit B'' subunit TON2 [K11583]
9310527: serine/threonine protein phosphatase 2A regulatory subunit B''beta [K11583]
9327961: probable serine/threonine protein phosphatase 2A regulatory subunit B''delta [K11583]
9328252: probable serine/threonine protein phosphatase 2A regulatory subunit B''epsilon isoform X1 [K11583]
110226915: serine/threonine protein phosphatase 2A 59 kDa regulatory subunit B' gamma isoform [K11584]
9307106: serine/threonine protein phosphatase 2A 57 kDa regulatory subunit B' alpha isoform [K11584]
9308238: serine/threonine protein phosphatase 2A 57 kDa regulatory subunit B' kappa isoform [K11584]
9311366: serine/threonine protein phosphatase 2A 55 kDa regulatory subunit B' delta isoform [K11584]
9312346: serine/threonine protein phosphatase 2A 57 kDa regulatory subunit B' epsilon isoform [K11584]
9313013: serine/threonine protein phosphatase 2A 59 kDa regulatory subunit B' eta isoform [K11584]
9320826: serine/threonine protein phosphatase 2A 57 kDa regulatory subunit B' beta isoform [K11584]
9321523: serine/threonine protein phosphatase 2A 59 kDa regulatory subunit B' zeta isoform [K11584]
9328813: serine/threonine protein phosphatase 2A 57 kDa regulatory subunit B' theta isoform [K11584]
9307532: DEAD-box ATP-dependent RNA helicase 56 [K12812; EC 5.6.2.7]
9309567: DEAD-box ATP-dependent RNA helicase 56 isoform X1 [K12812; EC 5.6.2.7]
9302950: formin-like protein 5 [K12875]
9330382: RNA-binding protein 8A [K12876]
9328086: protein mago nashi homolog [K12877]
9300736: THO complex subunit 4A isoform X1 [K12881]
9304608: THO complex subunit 4D [K12881]
9307048: THO complex subunit 4B [K12881]
9323086: THO complex subunit 4C [K12881]
9321945: nuclear cap-binding protein subunit 1 [K12882]
9301452: nuclear cap-binding protein subunit 2 [K12883]
9321394: DEAD-box ATP-dependent RNA helicase 2 [K13025; EC 5.6.2.7]
9327698: DEAD-box ATP-dependent RNA helicase 34 [K13025; EC 5.6.2.7]
9302343: RNA-binding protein FUS [K13098]
9326156: pinin [K13114]
110226306: polyadenylate-binding protein RBP45A-like [K13126]
110226329: polyadenylate-binding protein 2-like [K13126]
110228552: 30S ribosomal protein 2, chloroplastic [K13126]
9304590: uncharacterized protein LOC9304590 [K13126]
9304682: polyadenylate-binding protein 4 isoform X1 [K13126]
9304700: nucleolin [K13126]
9304748: polyadenylate-binding protein, cytoplasmic and nuclear [K13126]
9305245: polyadenylate-binding protein 2 [K13126]
9311989: LOW QUALITY PROTEIN: nucleolin 1 [K13126]
9315688: polyadenylate-binding protein 7 isoform X2 [K13126]
9316561: polyadenylate-binding protein 4 [K13126]
9319070: polyadenylate-binding protein 6 [K13126]
9322033: polyadenylate-binding protein 2 [K13126]
9322305: polyadenylate-binding protein, cytoplasmic and nuclear [K13126]
9323451: polyadenylate-binding protein 5 [K13126]
9326593: polyadenylate-binding protein 3 [K13126]
9327141: polyadenylate-binding protein 1 [K13126]
9330277: polyadenylate-binding protein 8 [K13126]
9317102: serine\/arginine repetitive matrix protein 1 [K13171]
9307003: mRNA-capping enzyme isoform X1 [K13917; EC 2.7.7.50, 3.6.1.74]
9308379: mRNA-capping enzyme [K13917; EC 2.7.7.50, 3.6.1.74]
9320779: mRNA-capping enzyme [K13917; EC 2.7.7.50, 3.6.1.74]
9328705: partner of Y14 and mago [K14294]
9316257: histone deacetylase complex subunit SAP18 [K14324]
9326238: serine\/arginine-rich splicing factor SR45 isoform X1 [K14325]
9301225: regulator of nonsense transcripts 1 homolog [K14326; EC 5.6.2.5, 5.6.2.3]
9317706: regulator of nonsense transcripts UPF2 isoform X1 [K14327]
9329859: regulator of nonsense transcripts UPF3 [K14328]
9303297: nuclear poly(A) polymerase 4 isoform X1 [K14376; EC 2.7.7.19]
9314964: nuclear poly(A) polymerase 2 isoform X4 [K14376; EC 2.7.7.19]
9320658: nuclear poly(A) polymerase 3 isoform X1 [K14376; EC 2.7.7.19]
9326318: nuclear poly(A) polymerase 1 [K14376; EC 2.7.7.19]
9301918: polyadenylate-binding protein 1 [K14396]
9302733: polyadenylate-binding protein 2 isoform X2 [K14396]
9307487: polyadenylate-binding protein 3 isoform X1 [K14396]
9305480: pre-mRNA cleavage factor Im 25 kDa subunit 1 [K14397]
9305739: pre-mRNA cleavage factor Im 25 kDa subunit 2 [K14397]
9300483: uncharacterized protein LOC9300483 [K14398]
9326054: cleavage and polyadenylation specificity factor subunit 6 [K14398]
9306813: protein CLP1 homolog 5 [K14399; EC 2.7.1.78]
9320524: protein CLP1 homolog [K14399; EC 2.7.1.78]
110224201: polyadenylation and cleavage factor homolog 1-like [K14400]
9308786: polyadenylation and cleavage factor homolog 4 isoform X1 [K14400]
9317513: polyadenylation and cleavage factor homolog 4 isoform X1 [K14400]
9324520: polyadenylation and cleavage factor homolog 1 [K14400]
9301946: cleavage and polyadenylation specificity factor subunit 1 isoform X1 [K14401]
9308147: cleavage and polyadenylation specificity factor subunit 2 [K14402]
9308149: cleavage and polyadenylation specificity factor subunit 2 [K14402]
9324176: cleavage and polyadenylation specificity factor subunit 3-I [K14403; EC 3.1.27.-]
9309962: protein kinase 4 isoform X1 [K14404]
9326934: 30-kDa cleavage and polyadenylation specificity factor 30 [K14404]
9302480: cleavage stimulation factor subunit 50 [K14406]
9323453: cleavage stimulating factor 64 isoform X1 [K14407]
9326310: cleavage stimulation factor subunit 77 isoform X1 [K14408]
9307952: protein SMG7 isoform X1 [K14409]
9301186: heterogeneous nuclear ribonucleoprotein 1 [K14411]
9302176: heterogeneous nuclear ribonucleoprotein 1 [K14411]
9304368: heterogeneous nuclear ribonucleoprotein 1 [K14411]
9305073: RNA-binding protein Musashi homolog 2 [K14411]
9305671: heterogeneous nuclear ribonucleoprotein 1 isoform X1 [K14411]
9317350: heterogeneous nuclear ribonucleoprotein 1 [K14411]
9320734: heterogeneous nuclear ribonucleoprotein 1 isoform X1 [K14411]
9322756: RNA-binding protein 1 [K14411]
9307500: HBS1-like protein isoform X1 [K14416]
9302836: protein ANTHESIS POMOTING FACTOR 1 isoform X3 [K14962]
9309742: protein ANTHESIS POMOTING FACTOR 1 [K14962]
9307639: flowering time control protein FY isoform X1 [K15542]
9325011: RNA polymerase II subunit A C-terminal domain phosphatase SSU72 [K15544; EC 3.1.3.16]
9313970: DEAD-box ATP-dependent RNA helicase 38 [K18655; EC 5.6.2.7]
9310858: protein GLE1 [K18723]
9326051: protein GLE1 isoform X1 [K18723]

Name of this pathway: mRNA surveillance pathway - Arabidopsis lyrata (lyrate rockcress)
KEGG pathway aly03015
Class: Genetic Information Processing > Translation
